L-glutamate degradation IV

Organism: Zea mays CML322
Source: MaizeGDB_E2P2_CML322 E2P2 pathway table (computationally predicted pathway/genome database)

Steps:
1. L-glutamate + H+ => 4-aminobutanoate + CO2 (EC 4.1.1.15; GLUTDECARBOX-RXN)
   enzyme: glutamate decarboxylase, encoded by Zm00025ab039090, Zm00025ab057000, Zm00025ab083730, Zm00025ab083780, Zm00025ab414590
2. 4-aminobutanoate + 2-oxoglutarate => succinate semialdehyde + L-glutamate (EC 2.6.1.19; GABATRANSAM-RXN)
   enzyme: 4-aminobutyrate--2-oxoglutarate transaminase, encoded by Zm00025ab072460, Zm00025ab177420, Zm00025ab200360, Zm00025ab448110
3. H+ + NADPH + succinate semialdehyde => NADP+ + 4-hydroxybutanoate (EC 1.1.1; RXN-11002)
   no enzyme is linked to this step in the database
4. 4-aminobutanoate + pyruvate => succinate semialdehyde + L-alanine (EC 2.6.1.96; RXN-6902)
   enzyme: 4-aminobutyrate--pyruvate transaminase, encoded by Zm00025ab072460, Zm00025ab177420, Zm00025ab200360, Zm00025ab448110
   follows step 1
5. succinate semialdehyde + H2O + NAD+ => succinate + NADH + 2 H+ (EC 1.2.1.24; SUCCINATE-SEMIALDEHYDE-DEHYDROGENASE-RXN)
   enzyme: succinate-semialdehyde dehydrogenase (NAD(+)), encoded by Zm00025ab189600, Zm00025ab215110, Zm00025ab242230
   follows step 2

Genes (12): Zm00025ab039090, Zm00025ab057000, Zm00025ab083730, Zm00025ab083780, Zm00025ab414590, Zm00025ab072460, Zm00025ab177420, Zm00025ab200360, Zm00025ab448110, Zm00025ab189600, Zm00025ab215110, Zm00025ab242230

Identifier: PWY-4321
Synonyms: GABA shunt; 4-aminobutyrate shunt; γ-aminobutyrate shunt
Pathway class: L-glutamate Degradation
Evidence in the reference record: computational

Summary (from the reference record of this pathway):
4-aminobutanoate (GABA) is the major inhibitory neurotransmitter in the mammalian brain. Recent findings suggest that GABA has a role as a signal molecule in plants as well [PMID 15003233]. In both animals and plants GABA is produced by the cytosolic enzyme glutamate decarboxylase. GABA is degraded to succinate by the enzymes γ-aminobutyrate transaminase and NAD-dependent succinate semialdehyde dehydrogenase. The transamination of (GABA) with 2-oxoglutarate to form succinate semialdehyde was first discovered in mammalian brain [PMID 13044808]. The action of these three enzymes combined defines a short pathway known as the GABA shunt, since it channels glutamate into the the TCA cycle I (prokaryotic) bypassing two steps of that cycle. This eukaryotic pathway starts at the cytosol, where GABA is formed from glutamate. GABA then enters the mytochondrion, where the other two enzymes operate [PMID 15003233]. An alternative route of converting succinic semialdehyde is via the cytosolic enzyme γ-hydroxybutyrate dehydrogenase. The role of the alternative product 4-hydroxybutyrate in plants is unclear. While mammals only have 2-oxoglutarate-dependent GABA-transaminase (see GABA shunt), both 2-oxoglutarate-dependent and pyruvate-dependent GABA-transaminase activities have been detected in crude plant extracts. The physiological roles and significance of this pathway include: 1) Assimilates carbons from glutamate to succinate which then enters the TCA cycle and thus functions as part of the mechanism plants use to maintain the carbon-nitrogen balance; 2) Protects plants from oxidative stress by providing the mitochondrial respiratory chain with NADH and succinate, generated in the succinic semialdehyde dehydrogenase reaction; 3) Glutamate decarboxylase (GAD) is activated by acidic pH, and that the reaction catalyzed by GAD removes protons suggesting the pathway may also regulate the cytosolic pH balance; 4) The intermediate metabolite γ-aminobutyrate (GABA) is speculated to function as a nitrogen storage form, a deterrent of plant pathogen, an osmo-regulator, and a plant signal molecule involved in pollen tube growth. For a comprehensive review see [PMID 15003233].
